# RNA processing > pre-mRNA splicing > spliceosome assembly and disassembly > RNA helicase activities > RNA helicase (Prp16)

Organism: Malus domestica
Source: MapMan bin assignment (PLAZA 5.0)

Genes assigned to this bin (2):
- MD10G1223900
- MD16G1117100

Identifier: 16.2.7.1.6
Parent bin: RNA processing > pre-mRNA splicing > spliceosome assembly and disassembly > RNA helicase activities
